One subsystem of AGORA2 Extibacter muris DSM 28560, a genome-scale metabolic model of Extibacter muris DSM 28560, version 2.01: 13 reactions and 15 genes.

reaction | equation | compartment | EC | gene rule | PMID
S-adenosylhomocysteine nucleosidase reversible | S-Adenosyl-L-homocysteine + H2O <=> Adenine + S-Ribosyl-L-homocysteine | cytosol | 3.2.2.9 | Extibacter_muris_DSM_28560__.RAST.CDS.674 and Extibacter_muris_DSM_28560__.RAST.CDS.674 | -
S-ribosylhomocysteine cleavage enzyme | S-Ribosyl-L-homocysteine => 4,5-dihydroxy-2,3-pentanedione + L-homocysteine | cytosol | 4.4.1.21 | Extibacter_muris_DSM_28560__.RAST.CDS.2862 | -
O-Acetyl-L-homoserine acetate-lyase | O-Acetyl-L-homoserine + Reduced thioredoxin + thiosulfate(2-) <=> Acetate + H+ + L-homocysteine + Sulfite + Oxidized thioredoxin | cytosol | 2.5.1.49 | Extibacter_muris_DSM_28560__.RAST.CDS.3808 or Extibacter_muris_DSM_28560__.RAST.CDS.2576 or Extibacter_muris_DSM_28560__.RAST.CDS.1663 | -
cysteine synthase (Thiosulfate) | O-Acetyl-L-serine + Reduced thioredoxin + thiosulfate(2-) <=> Acetate + L-cysteine + H+ + Sulfite + Oxidized thioredoxin | cytosol | 2.5.1.47 | Extibacter_muris_DSM_28560__.RAST.CDS.3809 or Extibacter_muris_DSM_28560__.RAST.CDS.3541 | -
L-methionine-S-oxide reductase, reversible | L-Methionine Sulfoxide + Reduced thioredoxin <=> H2O + L-methionine + Oxidized thioredoxin | cytosol | 1.8.4.13, 1.8.4.14 | Extibacter_muris_DSM_28560__.RAST.CDS.2924 | -
Methionine Adenosyltransferase | ATP + H2O + L-methionine => S-Adenosyl-L-methionine + phosphate + Diphosphate | cytosol | 2.5.1.6 | Extibacter_muris_DSM_28560__.RAST.CDS.41 | -
5-MethyltetrahydrofolateL-homocysteine S-methyltransferase | 5-Methyltetrahydrofolate + L-homocysteine <=> H+ + L-methionine + 5,6,7,8-Tetrahydrofolate | cytosol | 2.1.1.13 | Extibacter_muris_DSM_28560__.RAST.CDS.1959 or Extibacter_muris_DSM_28560__.RAST.CDS.1958 | -
O-acetylhomoserine (thiol)-lyase | O-Acetyl-L-homoserine + Hydrogen sulfide => Acetate + H+ + L-homocysteine | cytosol | 2.5.1.49 | Extibacter_muris_DSM_28560__.RAST.CDS.3808 or Extibacter_muris_DSM_28560__.RAST.CDS.1663 or Extibacter_muris_DSM_28560__.RAST.CDS.2576 | -
homoserine O-succinyltransferase | L-homoserine + Succinyl-CoA => CoA + O-Succinyl-L-homoserine | cytosol | 2.3.1.46 | Extibacter_muris_DSM_28560__.RAST.CDS.1463 | -
O-succinylhomoserine lyase (H2S), irreversible | Hydrogen sulfide + O-Succinyl-L-homoserine => H+ + L-homocysteine + Succinate | cytosol | 4.2.99.9 | Extibacter_muris_DSM_28560__.RAST.CDS.3808 or Extibacter_muris_DSM_28560__.RAST.CDS.1663 or Extibacter_muris_DSM_28560__.RAST.CDS.2576 | -
Serine acetyltransferase (EC 2.3.1.30) | Acetyl-CoA + L-serine => O-Acetyl-L-serine + CoA | cytosol | 2.3.1.30 | Extibacter_muris_DSM_28560__.RAST.CDS.1507 | -
cysteine synthase | O-Acetyl-L-serine + Hydrogen sulfide => Acetate + L-cysteine + H+ | cytosol | 2.5.1.47 | Extibacter_muris_DSM_28560__.RAST.CDS.3809 or Extibacter_muris_DSM_28560__.RAST.CDS.3541 | -
L-Serine Ammonia-Lyase Ec:4.3.1.17 | L-serine => Ammonium + Pyruvate | cytosol | 4.3.1.17 | Extibacter_muris_DSM_28560__.RAST.CDS.801 and Extibacter_muris_DSM_28560__.RAST.CDS.802 | -

Subsystem: Methionine and cysteine metabolism